One subsystem of Path2Models BMID000000140358, a genome-scale metabolic model of Xanthomonas campestris pv. vesicatoria (strain 85-10): 10 reactions and 24 genes.
The model assigns no subsystems; reactions are grouped by the KEGG pathway of their KEGG reaction, so a group may be only a fragment of its pathway. Arrows are two-way because the pipeline did not curate directions.

1. 5,10-Methylenetetrahydrofolate:glycine hydroxymethyltransferase, EC 2.1.2.1
   (6R)-5,10-methylenetetrahydrofolate + H2O + glycine <-> L-serine + (6S)-5,6,7,8-tetrahydrofolate  (intracellular)
   Genes: XCV0794 or XCV3196 or MetaCyc_GJF8_809_MONOMER

2. (5-Glutamyl)-peptide:amino-acid 5-glutamyltransferase, EC 2.3.2.2
   H2O + gamma-Glutamyl-beta-cyanoalanine <-> H(+) + 3-cyano-L-alaninate + L-glutamate  (intracellular)
   Genes: XCV0314 or XCV2706 or XCV3578

3. gamma-Glutamyl-beta-aminopropiononitrile amidohydrolase, EC 2.3.2.2
   H2O + gamma-glutamyl-beta-aminopropiononitrile <-> β-aminopropionitrile + L-glutamate  (intracellular)
   Genes: XCV0314 or XCV2706 or XCV3578

4. RXN-5341.c, EC 3.2.1.21
   H2O + linamarin <-> beta-D-glucose + 2-hydroxy-2-methylpropanenitrile  (intracellular)
   Genes: XCV1505 or XCV1823 or XCV3211 or XCV3988 or XCV4337 or MetaCyc_GJF8_1546_MONOMER or MetaCyc_GJF8_3304_MONOMER or MetaCyc_GJF8_4093_MONOMER or MetaCyc_GJF8_4451_MONOMER

5. RXN-9674.c, EC 3.2.1.21
   beta-D-glucose + (2R)-2-hydroxy-2-methylbutanenitrile <-> lotaustralin + H2O  (intracellular)
   Genes: XCV1505 or XCV1823 or XCV3211 or XCV3988 or XCV4337 or MetaCyc_GJF8_1546_MONOMER or MetaCyc_GJF8_3304_MONOMER or MetaCyc_GJF8_4093_MONOMER or MetaCyc_GJF8_4451_MONOMER

6. RXN-9588.c, EC 3.2.1.-, 3.2.1.21
   H2O + dhurrin <-> beta-D-glucose + (S)-4-hydroxymandelonitrile  (intracellular)
   Genes: XCV1505 or XCV1823 or XCV3211 or XCV3988 or XCV4337

7. amygdalin beta-glucosidase, EC 3.2.1.117, 3.2.1.21
   H2O + (R)-amygdalin <-> (R)-prunasin + D-glucopyranose  (intracellular)
   Genes: XCV1505 or XCV1823 or XCV3211 or XCV3988 or XCV4337

8. (R)-Prunasin beta-D-glucohydrolase, EC 3.2.1.118, 3.2.1.21
   H2O + (R)-prunasin <-> mandelonitrile + D-glucopyranose  (intracellular)
   Genes: XCV1505 or XCV1823 or XCV3211 or XCV3988 or XCV4337

9. L-Asparagine amidohydrolase, EC 3.5.1.1, 3.5.1.38, 3.5.5.4
   NH4(+) + L-aspartate(1-) <-> L-asparagine zwitterion + H2O  (intracellular)
   Genes: XCV0963 or XCV1490 or XCV1533 or XCV1549 or MetaCyc_GJF8_259_MONOMER or MetaCyc_GJF8_978_MONOMER

10. L-aspartate:ammonia ligase (AMP-forming), EC 6.3.1.1, 6.3.5.4
   H(+) + diphosphate(3-) + AMP + L-asparagine zwitterion <-> NH4(+) + ATP + L-aspartate(1-)  (intracellular)
   Genes: XCV0963 or XCV1490 or XCV1533 or XCV1549 or MetaCyc_GJF8_1530_MONOMER or MetaCyc_GJF8_1574_MONOMER or MetaCyc_GJF8_1590_MONOMER

Genes: XCV0963, XCV1490, XCV1533, XCV1549, MetaCyc_GJF8_259_MONOMER, MetaCyc_GJF8_978_MONOMER, XCV0794, XCV3196, MetaCyc_GJF8_809_MONOMER, XCV0314, XCV2706, XCV3578, XCV1505, XCV1823, XCV3211, XCV3988, XCV4337, MetaCyc_GJF8_1546_MONOMER, MetaCyc_GJF8_3304_MONOMER, MetaCyc_GJF8_4093_MONOMER, MetaCyc_GJF8_4451_MONOMER, MetaCyc_GJF8_1530_MONOMER, MetaCyc_GJF8_1574_MONOMER, MetaCyc_GJF8_1590_MONOMER

Subsystem: Cyanoamino acid metabolism